Solute transport > carrier-mediated transport > fatty acid transporter (FAX)
Ceratophyllum demersum, MapMan bin assignment (PLAZA 5.0)

Identifier: 24.2.21
Parent bin: Solute transport > carrier-mediated transport

Genes assigned to this bin (4):
- CDE11G1067
- CDE05G3279
- CDE11G0474
- CDE05G1879
